# Lysine biosynthesis - Sulfolobales archaeon HS-7
KEGG pathway sahs00300
Organism: Sulfolobales archaeon HS-7 (Prokaryotes > Archaea > Thermoproteota > unclassified Sulfolobales)
The steps and any description are KEGG's general ones. This genome's genes are matched to them by orthology.
Class: Metabolism > Amino acid metabolism

Reactions
- 2-Oxoadipate <=> L-2-Aminoadipate. L-2-Aminoadipate + 2-Oxoglutarate <=> 2-Oxoadipate + L-Glutamate (R01939, EC 2.6.1.39). Catalysed by 2-aminoadipate transaminase: HS7_05790.
- L-Aspartate => 4-Phospho-L-aspartate. ATP + L-Aspartate <=> ADP + 4-Phospho-L-aspartate (R00480, EC 2.7.2.4). Catalysed by aspartate kinase: HS7_18960.
- 4-Phospho-L-aspartate => L-Aspartate 4-semialdehyde. L-Aspartate 4-semialdehyde + Orthophosphate + NADP+ <=> 4-Phospho-L-aspartate + NADPH + H+ (R02291, EC 1.2.1.11). Catalysed by aspartate-semialdehyde dehydrogenase: HS7_18970.
- N-Succinyl-LL-2,6-diaminoheptanedioate => LL-2,6-Diaminoheptanedioate. N-Succinyl-LL-2,6-diaminoheptanedioate + H2O <=> Succinate + LL-2,6-Diaminoheptanedioate (R02734, EC 3.5.1.18). Catalysed by succinyl-diaminopimelate desuccinylase: HS7_03420.
- L-Homoserine <=> L-Aspartate 4-semialdehyde. L-Homoserine + NAD+ <=> L-Aspartate 4-semialdehyde + NADH + H+ (R01773, EC 1.1.1.3). Catalysed by homoserine dehydrogenase: HS7_09710.
- L-Homoserine <=> L-Aspartate 4-semialdehyde. L-Homoserine + NADP+ <=> L-Aspartate 4-semialdehyde + NADPH + H+ (R01775, EC 1.1.1.3). Catalysed by homoserine dehydrogenase: HS7_09710.

Compounds on the reference map, across all species
Acetyl-CoA; 2-Oxoglutarate; L-Lysine; L-Aspartate; L-Homoserine; 2-Oxoadipate; L-Aspartate 4-semialdehyde; N6-(L-1,3-Dicarboxypropyl)-L-lysine; LL-2,6-Diaminoheptanedioate; meso-2,6-Diaminoheptanedioate; L-2-Aminoadipate; (R)-2-Hydroxybutane-1,2,4-tricarboxylate; 4-Phospho-L-aspartate; L-2-Amino-6-oxoheptanedioate; 2,3,4,5-Tetrahydrodipicolinate; (Z)-But-1-ene-1,2,4-tricarboxylate; L-2-Aminoadipate 6-semialdehyde; N6-Acetyl-LL-2,6-diaminoheptanedioate; N-Succinyl-LL-2,6-diaminoheptanedioate; N-Succinyl-2-L-amino-6-oxoheptanedioate; UDP-N-acetylmuramoyl-L-alanyl-gamma-D-glutamyl-meso-2,6-diaminopimelate; UDP-N-acetylmuramoyl-L-alanyl-D-glutamyl-6-carboxy-L-lysyl-D-alanyl-D-alanine; alpha-Aminoadipoyl-S-acyl enzyme; N-Acetyl-L-2-amino-6-oxopimelate; L-2-Aminoadipate adenylate; Homoisocitrate; L-Pyrrolysine; LysW-gamma-L-alpha-aminoadipate; LysW-gamma-L-alpha-aminoadipyl 6-phosphate; LysW-gamma-L-alpha-aminoadipate 6-semialdehyde; LysW-gamma-L-lysine; (2S,4S)-4-Hydroxy-2,3,4,5-tetrahydrodipicolinate; (2R,3R)-3-Methylornithine; (2R,3R)-3-Methylornithinyl-N6-lysine; (2R,3R)-3-Methylglutamyl-5-semialdehyde-N6-lysine

Related pathways
- Glycolysis / Gluconeogenesis; Citrate cycle (TCA cycle); Alanine, aspartate and glutamate metabolism; Glycine, serine and threonine metabolism; Lysine degradation; Pyruvate metabolism
